MapMan bin: Vesicle trafficking > post-Golgi trafficking > clathrin coated vesicle (CCV) machinery > clathrin triskelion structure
Species: Oryza brachyantha
Database: MapMan bin assignment (PLAZA 5.0)
Identifier: 22.3.1.1
Parent bin: Vesicle trafficking > post-Golgi trafficking > clathrin coated vesicle (CCV) machinery
Child terms with annotated genes: Vesicle trafficking > post-Golgi trafficking > clathrin coated vesicle (CCV) machinery > clathrin triskelion structure > heavy chain (1); Vesicle trafficking > post-Golgi trafficking > clathrin coated vesicle (CCV) machinery > clathrin triskelion structure > light chain (3)

Vesicle trafficking > post-Golgi trafficking > clathrin coated vesicle (CCV) machinery > clathrin triskelion structure > heavy chain (1):
OB12G10310

Vesicle trafficking > post-Golgi trafficking > clathrin coated vesicle (CCV) machinery > clathrin triskelion structure > light chain (3):
OB04G36750 OB07G19440 LOC102708809
